MapMan bin: Chromatin organisation > post-translational histone modification > histone deacetylation > HD1 histone deacetylase family > class-II histone deacetylase
Species: Solanum lycopersicum
Database: MapMan bin assignment (PLAZA 5.0)
Identifier: 12.3.2.1.2
Parent bin: Chromatin organisation > post-translational histone modification > histone deacetylation > HD1 histone deacetylase family

Genes assigned to this bin (4):
- LOC101251499 (histone deacetylase 14, chloroplastic)
- LOC101256079 (histone deacetylase 5)
- LOC101257380 (histone deacetylase 8)
- LOC101260413 (histone deacetylase 15)
